Lipopolysaccharide biosynthesis in Sulfolobus acidocaldarius DSM 639
Subsystem of KBase model GCF_000012285.1, a genome-scale metabolic model of Sulfolobus acidocaldarius DSM 639. It holds 18 reactions.
The model file names no subsystems; reactions are grouped by the subsystem or pathway that their identifiers have in BiGG, VMH, KEGG or MetaCyc, so a group may be only a fragment of its pathway.

- Sedoheptulose7-phosphate → D-Glycero-D-manno-heptose7-phosphate in the cytosol. D-glycero-beta-D-manno-heptose-7-phosphate aldose-ketose-isomerase (EC 5.3.1.28), no gene assigned.
- ATP + D-Glycero-D-manno-heptose7-phosphate → ADP + H+ + D-Glycero-D-manno-heptose1-7-bisphosphate in the cytosol. ATP:D-glycero-beta-D-manno-heptose 7-phosphate 1-phosphotransferase (EC 2.7.1.167), no gene assigned.
- H2O + D-Glycero-D-manno-heptose1-7-bisphosphate → Phosphate + D-Glycero-D-manno-heptose1-phosphate in the cytosol. D-glycero-beta-D-manno-heptose 1,7-bisphosphate 7-phosphohydrolase (EC 3.1.3.82), no gene assigned.
- ATP + D-Glycero-D-manno-heptose1-phosphate → PPi + ADP-D-glycero-D-manno-heptose in the cytosol. ATP:D-glycero-beta-D-manno-heptose 1-phosphate adenylyltransferase (EC 2.7.7.70), no gene assigned.
- ADP-D-glycero-D-manno-heptose → ADP-L-glycero-D-manno-heptose in the cytosol. ADP-D-glycero-D-manno-heptose 6-epimerase (EC 5.1.3.20), no gene assigned.
- UDP-N-acetylglucosamine + H+ + HMA → UDP-3-O-(beta-hydroxymyristoyl)-N-acetylglucosamine + ACP in the cytosol. (R)-3-Hydroxytetradecanoly-[acyl-carrier-protein]:UDP-N-acetyl-glucosamine 3-O-(3-hydroxytetradecanoyl)transferase (EC 2.3.1.129), no gene assigned.
- H2O + UDP-3-O-(beta-hydroxymyristoyl)-N-acetylglucosamine → Acetate + UDP-3-O-(beta-hydroxymyristoyl)-D-glucosamine in the cytosol. UDP-3-O-[(3R)-3-hydroxymyristoyl]-N-acetylglucosamine amidohydrolase (EC 3.5.1.108), no gene assigned.
- UDP-3-O-(beta-hydroxymyristoyl)-D-glucosamine + HMA → UDP-2,3-bis(3-hydroxytetradecanoyl)glucosamine + ACP in the cytosol. (3R)-3-hydroxymyristoyl-[acyl-carrier protein]:UDP-3-O-[(3R)-3-hydroxymyristoyl]-alpha-D-glucosamine N-acetyltransferase (EC 2.3.1.191), no gene assigned.
- H2O + UDP-2,3-bis(3-hydroxytetradecanoyl)glucosamine → 2 H+ + UMP + Lipid X in the cytosol. UDP-2,3-bis[(3R)-3-hydroxymyristoyl]-alpha-D-glucosamine 2,3-bis[(3R)-3-hydroxymyristoyl]-beta-D-glucosaminyl 1-phosphate phosphohydrolase (EC 3.6.1.54), no gene assigned.
- UDP-2,3-bis(3-hydroxytetradecanoyl)glucosamine + Lipid X → UDP + Lipid A disaccharide in the cytosol. UDP-2,3-bis(3-hydroxytetradecanoyl)glucosamine:2,3-bis-(3-hydroxytetradecanoyl)-alpha-D-glucosaminyl-1-phosphate 2,3-bis(3-hydroxytetradecanoyl)-glucosaminyltransferase (EC 2.4.1.182), no gene assigned.
- ATP + Lipid A disaccharide → ADP + H+ + Lipid IV(A) in the cytosol. ATP:2,3,2',3'-tetrakis(3-hydroxytetradecanoyl)-D-glucosaminyl-beta-D-1,6-glucosaminyl-alpha-phosphate 4-O'-phosphotransferase (EC 2.7.1.130), no gene assigned.
- CMP-KDO + Lipid IV(A) → CMP + H+ + KDO-lipid IV(A) in the cytosol. CMP-3-deoxy-D-manno-oct-2-ulosonate:lipid IVA 3-deoxy-D-manno-oct-2-ulosonate transferase (EC 2.4.99.12), no gene assigned.
- CMP-KDO + KDO-lipid IV(A) → CMP + H+ + kdo2-lipid iva in the cytosol. CMP-3-deoxy-D-manno-oct-2-ulosonate:(KDO)-lipid IVA 3-deoxy-D-manno-oct-2-ulosonate transferase (EC 2.4.99.13), no gene assigned.
- kdo2-lipid iva + Dodecanoyl-ACP → Lauroyl-KDO2-lipid IV(A) + ACP in the cytosol. Endotoxin Synthesis (lauroyl transferase) (EC 2.3.1.-, 2.3.1.241), no gene assigned.
- Lauroyl-KDO2-lipid IV(A) + Myristoyl-ACP → kdo2-lipid a + ACP in the cytosol. Endotoxin Synthesis (myristoyl transferase) (EC 2.3.1.-), no gene assigned.
- H2O + Phosphoenolpyruvate + D-Arabinose5-phosphate → Phosphate + 3-Deoxy-D-manno-octulosonate8-phosphate in the cytosol. phosphoenolpyruvate:D-arabinose-5-phosphate C-(1-carboxyvinyl)transferase (phosphate-hydrolysing, 2-carboxy-2-oxoethyl-forming) (EC 2.5.1.55, 4.1.2.16), no gene assigned.
- H2O + 3-Deoxy-D-manno-octulosonate8-phosphate → Phosphate + KDO in the cytosol. 3-Deoxy-D-manno-octulosonate-8-phosphate 8-phosphohydrolase (EC 3.1.3.45), no gene assigned.
- CTP + KDO → PPi + H+ + CMP-KDO in the cytosol. CTP:3-deoxy-D-manno-octulosonate cytidylyltransferase (EC 2.7.7.38), no gene assigned.